# Aminoacyl-tRNA biosynthesis - Paracoccus contaminans
KEGG pathway pcon00970
Organism: Paracoccus contaminans (Prokaryotes > Bacteria > Alphaproteobacteria > Paracoccus)
Genes are placed on KEGG's reference pathway by orthology. The organism may not use every step.
Class: Genetic Information Processing > Translation

Reactions
  L-Tyrosine => L-Tyrosyl-tRNA(Tyr). ATP + L-Tyrosine + tRNA(Tyr) <=> AMP + Diphosphate + L-Tyrosyl-tRNA(Tyr) (R02918, EC 6.1.1.1). Catalysed by tyrosyl-tRNA synthetase: B0A89_01810.
  L-Alanine => L-Alanyl-tRNA. ATP + L-Alanine + tRNA(Ala) <=> AMP + Diphosphate + L-Alanyl-tRNA (R03038, EC 6.1.1.7). Catalysed by alanyl-tRNA synthetase: B0A89_09470.
  L-Arginine => L-Arginyl-tRNA(Arg). ATP + L-Arginine + tRNA(Arg) <=> AMP + Diphosphate + L-Arginyl-tRNA(Arg) (R03646, EC 6.1.1.19). Catalysed by arginyl-tRNA synthetase: B0A89_11655.
  L-Asparaginyl-tRNA(Asn) => L-Aspartyl-tRNA(Asn). L-Asparaginyl-tRNA(Asn) + L-Glutamate + Orthophosphate + ADP <=> L-Aspartyl-tRNA(Asn) + L-Glutamine + ATP + H2O (R04212, EC 6.3.5.6). Catalysed by aspartyl-tRNA(Asn)/glutamyl-tRNA(Gln) amidotransferase subunit A: B0A89_07990, gatA (B0A89_09280); aspartyl-tRNA(Asn)/glutamyl-tRNA(Gln) amidotransferase subunit B: gatB (B0A89_00775); aspartyl-tRNA(Asn)/glutamyl-tRNA(Gln) amidotransferase subunit C: B0A89_09285.
  L-Cysteine => L-Cysteinyl-tRNA(Cys). ATP + L-Cysteine + tRNA(Cys) <=> AMP + Diphosphate + L-Cysteinyl-tRNA(Cys) (R03650, EC 6.1.1.16). Catalysed by cysteinyl-tRNA synthetase: B0A89_00665.
  Glutaminyl-tRNA => L-Glutamyl-tRNA(Gln). Glutaminyl-tRNA + L-Glutamate + Orthophosphate + ADP <=> L-Glutamyl-tRNA(Gln) + L-Glutamine + ATP + H2O (R03905, EC 6.3.5.7). Catalysed by aspartyl-tRNA(Asn)/glutamyl-tRNA(Gln) amidotransferase subunit A: B0A89_07990, gatA; aspartyl-tRNA(Asn)/glutamyl-tRNA(Gln) amidotransferase subunit B: gatB; aspartyl-tRNA(Asn)/glutamyl-tRNA(Gln) amidotransferase subunit C: B0A89_09285.
  Glycine => Glycyl-tRNA(Gly). ATP + Glycine + tRNA(Gly) <=> AMP + Diphosphate + Glycyl-tRNA(Gly) (R03654, EC 6.1.1.14). Catalysed by glycyl-tRNA synthetase alpha chain: B0A89_04170; glycyl-tRNA synthetase beta chain: B0A89_04180.
  L-Histidine => L-Histidyl-tRNA(His). ATP + L-Histidine + tRNA(His) <=> AMP + Diphosphate + L-Histidyl-tRNA(His) (R03655, EC 6.1.1.21). Catalysed by histidyl-tRNA synthetase: B0A89_00760.
  L-Isoleucine => L-Isoleucyl-tRNA(Ile). ATP + L-Isoleucine + tRNA(Ile) <=> AMP + Diphosphate + L-Isoleucyl-tRNA(Ile) (R03656, EC 6.1.1.5). Catalysed by isoleucyl-tRNA synthetase: B0A89_10525.
  L-Leucine => L-Leucyl-tRNA. ATP + L-Leucine + tRNA(Leu) <=> AMP + Diphosphate + L-Leucyl-tRNA (R03657, EC 6.1.1.4). Catalysed by leucyl-tRNA synthetase: B0A89_05840.
  L-Lysine => L-Lysyl-tRNA. ATP + L-Lysine + tRNA(Lys) <=> AMP + Diphosphate + L-Lysyl-tRNA (R03658, EC 6.1.1.6). Catalysed by lysyl-tRNA synthetase, class I: B0A89_12005.
  L-Methionine => L-Methionyl-tRNA. ATP + L-Methionine + tRNA(Met) <=> AMP + Diphosphate + L-Methionyl-tRNA (R03659, EC 6.1.1.10). Catalysed by methionyl-tRNA synthetase: B0A89_06890.
  L-Methionyl-tRNA + 10-Formyltetrahydrofolate <=> Tetrahydrofolate + N-Formylmethionyl-tRNA (R03940, EC 2.1.2.9). Catalysed by methionyl-tRNA formyltransferase: B0A89_02940.
  L-Phenylalanine => L-Phenylalanyl-tRNA(Phe). ATP + L-Phenylalanine + tRNA(Phe) <=> AMP + Diphosphate + L-Phenylalanyl-tRNA(Phe) (R03660, EC 6.1.1.20). Catalysed by phenylalanyl-tRNA synthetase alpha chain: B0A89_07830; phenylalanyl-tRNA synthetase beta chain: B0A89_07835.
  L-Proline => L-Prolyl-tRNA(Pro). ATP + L-Proline + tRNA(Pro) <=> AMP + Diphosphate + L-Prolyl-tRNA(Pro) (R03661, EC 6.1.1.15). Catalysed by prolyl-tRNA synthetase: B0A89_10600.
  L-Threonine => L-Threonyl-tRNA(Thr). ATP + L-Threonine + tRNA(Thr) <=> AMP + Diphosphate + L-Threonyl-tRNA(Thr) (R03663, EC 6.1.1.3). Catalysed by threonyl-tRNA synthetase: B0A89_00370.
  L-Tryptophan => L-Tryptophanyl-tRNA(Trp). ATP + L-Tryptophan + tRNA(Trp) <=> AMP + Diphosphate + L-Tryptophanyl-tRNA(Trp) (R03664, EC 6.1.1.2). Catalysed by tryptophanyl-tRNA synthetase: B0A89_07175.
  L-Valine => L-Valyl-tRNA(Val). ATP + L-Valine + tRNA(Val) <=> AMP + Diphosphate + L-Valyl-tRNA(Val) (R03665, EC 6.1.1.9). Catalysed by valyl-tRNA synthetase: B0A89_05060.
  L-Aspartate => L-Aspartyl-tRNA(Asp). tRNA(Asp) + L-Aspartate + ATP <=> L-Aspartyl-tRNA(Asp) + Diphosphate + AMP (R05577, EC 6.1.1.12). Catalysed by aspartyl-tRNA synthetase: B0A89_00235.
  L-Glutamate => L-Glutamyl-tRNA(Glu). tRNA(Glu) + L-Glutamate + ATP <=> L-Glutamyl-tRNA(Glu) + Diphosphate + AMP (R05578, EC 6.1.1.17). Catalysed by glutamyl-tRNA synthetase: B0A89_03340, B0A89_12240.
  L-Seryl-tRNA(Sec) => L-Selenocysteinyl-tRNA(Sec). L-Seryl-tRNA(Sec) + Selenophosphoric acid <=> L-Selenocysteinyl-tRNA(Sec) + Orthophosphate (R08219, EC 2.9.1.1). Catalysed by L-seryl-tRNA(Ser) seleniumtransferase: B0A89_06150.

Other genes on the map
  B0A89_02780: tRNA-Ala [K14218]
  B0A89_04775: tRNA-Ala [K14218]
  B0A89_05510: tRNA-Ala [K14218]
  B0A89_13730: tRNA-Ala [K14218]
  B0A89_03415: tRNA-Arg [K14219]
  B0A89_09300: tRNA-Arg [K14219]
  B0A89_11625: tRNA-Arg [K14219]
  B0A89_12090: tRNA-Arg [K14219]
  B0A89_11090: tRNA-Asn [K14220]
  B0A89_01785: tRNA-Asp [K14221]
  B0A89_01790: tRNA-Asp [K14221]
  B0A89_03515: tRNA-Cys [K14222]
  B0A89_00945: tRNA-Gln [K14223]
  B0A89_00680: tRNA-Glu [K14224]
  B0A89_04155: tRNA-Gly [K14225]
  B0A89_08370: tRNA-Gly [K14225]
  B0A89_10195: tRNA-Gly [K14225]
  B0A89_01500: tRNA-His [K14226]
  B0A89_02785: tRNA-Ile [K14227]
  B0A89_05515: tRNA-Ile [K14227]
  B0A89_00460: tRNA-Leu [K14228]
  B0A89_02080: tRNA-Leu [K14228]
  B0A89_06830: tRNA-Leu [K14228]
  B0A89_07640: tRNA-Leu [K14228]
  B0A89_13300: tRNA-Leu [K14228]
  B0A89_06480: tRNA-Lys [K14229]
  B0A89_02320: tRNA-Met [K14230]
  B0A89_02765: tRNA-Met [K14230]
  B0A89_05495: tRNA-Met [K14230]
  B0A89_12150: tRNA-Met [K14230]
  B0A89_08805: tRNA-Phe [K14231]
  B0A89_01070: tRNA-Pro [K14232]
  B0A89_09035: tRNA-Pro [K14232]
  B0A89_10295: tRNA-Pro [K14232]
  B0A89_00330: tRNA-Ser [K14233]
  B0A89_00335: tRNA-Ser [K14233]
  B0A89_10680: tRNA-Ser [K14233]
  B0A89_12260: tRNA-Ser [K14233]
  B0A89_00800: tRNA-Thr [K14234]
  B0A89_03195: tRNA-Thr [K14234]
  B0A89_10570: tRNA-Thr [K14234]
  B0A89_01975: tRNA-Trp [K14235]
  B0A89_00855: tRNA-Tyr [K14236]
  B0A89_05545: tRNA-Val [K14237]
  B0A89_11115: tRNA-Val [K14237]
  B0A89_11185: tRNA-Val [K14237]
